A KEGG organism pathway
Organism: Sulfitobacter mediterraneus (Prokaryotes > Bacteria > Alphaproteobacteria > Sulfitobacter)
Derived from the reference map by orthology, which does not show that the pathway is active here.

Genes
  rpoB (JNX03_10765): DNA-directed RNA polymerase subunit beta [K03043; EC 2.7.7.6]
  rpoC (JNX03_10760): DNA-directed RNA polymerase subunit beta' [K03046; EC 2.7.7.6]
  JNX03_10555: DNA-directed RNA polymerase subunit alpha [K03040; EC 2.7.7.6]
  JNX03_11040: DNA-directed RNA polymerase subunit omega [K03060; EC 2.7.7.6]

This pathway is RNA polymerase - Sulfitobacter mediterraneus.
KEGG pathway smed03020
Class: Genetic Information Processing > Transcription
